Organism: Eptatretus burgeri. Proteins placed by automatic annotation (unreviewed entries).

Sub-pathway: phosphatidylglycerol from CDP-diacylglycerol
Step 1 of 2: CDP-diacylglycerol--glycerol-3-phosphate 1-phosphatidyltransferase (EC 2.7.8.5). Genes: ENSEBUG00000013441.1 (A0A8C4WZJ7)
  a CDP-1,2-diacyl-sn-glycerol + sn-glycerol 3-phosphate = a 1,2-diacyl-sn-glycero-3-phospho-(1'-sn-glycero-3'-phosphate) + CMP + H(+) [RHEA:12593]

Pathway: phosphatidylglycerol biosynthesis (phospholipid metabolism) in Eptatretus burgeri.
